EMBL GEMs Selenihalanaerobacter shriftii ATCC BAA 73: Citric Acid Cycle
Organism: Selenihalanaerobacter shriftii ATCC BAA 73
6 reactions and 4 genes.
The model file names no subsystems; reactions are grouped by the subsystem or pathway that their identifiers have in BiGG, VMH, KEGG or MetaCyc, so a group may be only a fragment of its pathway.

1. Aconitase, EC 4.2.1.3
   Citrate ⇌ Isocitrate  (cytosol)
   Genes: WP_078808888.1

2. Aconitase (half-reaction B, Isocitrate hydro-lyase), EC 4.2.1.3
   Cis-Aconitate + H2O ⇌ Isocitrate  (cytosol)
   Genes: WP_078808888.1

3. Aconitase (half-reaction A, Citrate hydro-lyase), EC 4.2.1.3
   Citrate ⇌ Cis-Aconitate + H2O  (cytosol)
   Genes: WP_078808888.1

4. Fumarase, EC 4.2.1.2
   Fumarate + H2O ⇌ L-Malate  (cytosol)
   Genes: WP_078810017.1 and WP_078810018.1

5. Malate dehydrogenase, EC 1.1.1.37
   L-Malate + NAD+ ⇌ H+ + NADH + Oxaloacetate  (cytosol)
   Genes: WP_078810615.1

6. Succinyl-CoA synthetase (ADP-forming), EC 6.2.1.5
   ATP + CoA + Succinate ⇌ ADP + Phosphate + Succinyl-CoA  (cytosol)